D-alanine biosynthesis in Dethiobacter alkaliphilus AHT 1

Class: Amino-acid biosynthesis. Proteins placed by automatic annotation (unreviewed entries).

Sub-pathway: D-alanine from L-alanine
Step 1 of 1: alanine racemase (EC 5.1.1.1). Genes: DealDRAFT_0283 (C0GCS4)
  L-alanine = D-alanine [RHEA:20249]
